DTTP biosynthesis in Dyadobacter sediminis

Class: Pyrimidine metabolism. Proteins placed by automatic annotation (unreviewed entries).

Member: thymidylate synthase (EC 2.1.1.45). Genes: thyA (FEM55_13620, A0A5R9KAE5)
  dUMP + (6R)-5,10-methylene-5,6,7,8-tetrahydrofolate = 7,8-dihydrofolate + dTMP [RHEA:12104]
